Organism: Solanum tuberosum
Source: MapMan bin assignment (Mercator4 v7, UniTato)

Genes assigned to this bin (4):
Soltu.DM.01G006330, Soltu.DM.01G006340, Soltu.DM.06G000600, Soltu.DM.06G029330

MapMan bin: Phytohormone action > abscisic acid > perception and signalling > receptor activities > regulatory protein *(EAR1)
Identifier: 10.1.2.1.3
Parent bin: Phytohormone action > abscisic acid > perception and signalling > receptor activities
